# RNA biosynthesis > RNA polymerase II-dependent transcription > transcription initiation > TFIIf basal transcription factor heterodimer

Organism: Medicago truncatula
Source: MapMan bin assignment (PLAZA 5.0)

RNA biosynthesis > RNA polymerase II-dependent transcription > transcription initiation > TFIIf basal transcription factor heterodimer > subunit alpha (2):
- Medtr2g025620
- Medtr2g025590

RNA biosynthesis > RNA polymerase II-dependent transcription > transcription initiation > TFIIf basal transcription factor heterodimer > subunit beta (2):
- Medtr3g112490
- Medtr6g033365

Identifier: 15.3.3.4
Parent bin: RNA biosynthesis > RNA polymerase II-dependent transcription > transcription initiation
Child terms with annotated genes: RNA biosynthesis > RNA polymerase II-dependent transcription > transcription initiation > TFIIf basal transcription factor heterodimer > subunit alpha (2); RNA biosynthesis > RNA polymerase II-dependent transcription > transcription initiation > TFIIf basal transcription factor heterodimer > subunit beta (2)
